Starch and sucrose metabolism - Oncorhynchus masou masou (cherry salmon)
KEGG pathway omm00500
Organism: Oncorhynchus masou masou (cherry salmon) (Eukaryotes > Animals > Fishes > other Teleostei)
The steps and any description are KEGG's general ones. This genome's genes are matched to them by orthology.
Class: Metabolism > Carbohydrate metabolism

Glycogen biosynthesis, glucose-1P => glycogen/starch (module M00854, complete in this genome)
1) D-Glucose 1-phosphate => UDP-glucose. UTP + D-Glucose 1-phosphate <=> Diphosphate + UDP-glucose (R00289, EC 2.7.7.9). Catalysed by UTP--glucose-1-phosphate uridylyltransferase: 135522319, 135536549, 135539379.
2) UDP-glucose => Amylose. UDP-glucose + Amylose <=> UDP + Amylose (R00292, EC 2.4.1.11). Catalysed by glycogen synthase: 135514723, gys1 (135532543); glycogenin: 135529224, 135534737, gyg1b (135539315), 135542525, 135542704, 135543386.
3) From the substrate of step 1: D-Glucose 1-phosphate => ADP-glucose. Reaction R00948. No gene is listed for this step.
4) ADP-glucose => Amylose. Reaction R02421. No gene is listed for this step.
5) Amylose <=> Starch (R02110, EC 2.4.1.18). Catalysed by 1,4-alpha-glucan branching enzyme: gbe1a (135544000).

Glycogen degradation, glycogen => glucose-6P (module M00855, complete in this genome)
1) Starch => D-Glucose 1-phosphate. Starch + Orthophosphate <=> Amylose + D-Glucose 1-phosphate (R02111, EC 2.4.1.1). Catalysed by glycogen phosphorylase: 135508536, 135510703, pygb (135510922), 135516403, 135525492, 135544154, 135550300; glycogen debranching enzyme: 135515602, 135522674, 135558571.
2) D-Glucose 1-phosphate <=> D-Glucose 6-phosphate (R08639, EC 5.4.2.2). Catalysed by phosphoglucomutase: 135508260, pgm1 (135511770), 135556175.

Further reactions
- D-Glucose => D-Glucose 6-phosphate. ATP + D-Glucose <=> ADP + D-Glucose 6-phosphate (R00299, EC 2.7.1.1, 2.7.1.2). Catalysed by hexokinase: 135512118, hkdc1 (135512119), 135513911, 135523434, 135523618, 135538049, 135543529, 135548639; glucokinase: 135513851, 135544458.
- D-Glucose 6-phosphate => D-Glucose. D-Glucose 6-phosphate + H2O <=> D-Glucose + Orthophosphate (R00303, EC 3.1.3.9). Catalysed by glucose-6-phosphatase: 135505048, 135519580, g6pc3 (135523590), 135523909, 135523910, 135554172, 135555592.
- alpha,alpha-Trehalose => D-Glucose. alpha,alpha-Trehalose + H2O <=> 2 D-Glucose (R00010, EC 3.2.1.28). Catalysed by alpha,alpha-trehalase: treh (135546745).
- D-Glucose 6-phosphate <=> D-Fructose 6-phosphate (R00771, EC 5.3.1.9). Catalysed by glucose-6-phosphate isomerase: gpia (135509065), 135550886, 135557404.
- D-Glucose 1-phosphate => alpha-D-Glucose 1,6-bisphosphate. 3-Phospho-D-glyceroyl phosphate + D-Glucose 1-phosphate <=> 3-Phospho-D-glycerate + alpha-D-Glucose 1,6-bisphosphate (R01660, EC 2.7.1.106). Catalysed by glucose-1,6-bisphosphate synthase: pgm2l1 (135546037).
- Cellobiose => D-Glucose. Cellobiose + H2O <=> 2 D-Glucose (R00306, EC 3.2.1.21). Catalysed by beta-glucosidase: 135510614.
- Cellodextrin => Cellobiose + D-Glucose. Cellodextrin + (n-2) H2O <=> (n-2) D-Glucose + Cellobiose (R02887, EC 3.2.1.21). Catalysed by beta-glucosidase: 135510614.
- Starch => D-Glucose. Starch + H2O <=> D-Glucose + Starch (R01790, EC 3.2.1.3). Catalysed by maltase-glucoamylase: si (135546677).
- Starch <=> Dextrin + Maltose (R02112, EC 3.2.1.1). Catalysed by alpha-amylase: 135522695, 135558341.
- Maltose => D-Glucose. Maltose + H2O <=> 2 D-Glucose (R00028, EC 3.2.1.20). Catalysed by maltase-glucoamylase: si; lysosomal alpha-glucosidase: 135528271, gaa (135554606).
- Dextrin => D-Glucose. Dextrin + H2O <=> D-Glucose + Dextrin (R01791, EC 3.2.1.3). Catalysed by maltase-glucoamylase: si.
- Maltodextrin => Maltose. Maltodextrin + H2O <=> Maltose (R11262, EC 3.2.1.1). Catalysed by alpha-amylase: 135522695, 135558341.
- UDP-glucose => D-Glucose 1-phosphate. UDP-glucose + H2O <=> UMP + D-Glucose 1-phosphate (R00287, EC 3.6.1.9). Catalysed by ectonucleotide pyrophosphatase/phosphodiesterase family member 1/3: enpp1 (135506136), 135552187, 135557468.
- Sucrose => D-Glucose + D-Fructose. Sucrose + H2O <=> D-Fructose + D-Glucose (R00801, EC 3.2.1.20). Catalysed by maltase-glucoamylase: si; lysosomal alpha-glucosidase: 135528271, gaa.
- D-Fructose => D-Fructose 6-phosphate. ATP + D-Fructose <=> ADP + D-Fructose 6-phosphate (R00760, EC 2.7.1.1). Catalysed by hexokinase: 135512118, hkdc1, 135513911, 135523434, 135523618, 135538049, 135543529, 135548639.
- beta-D-Glucoside => D-Glucose. beta-D-Glucoside + H2O <=> D-Glucose + ROH (R03527, EC 3.2.1.21). Catalysed by beta-glucosidase: 135510614.

Other genes on the map
- 135535842: phosphopentomutase-like [K15779; EC 5.4.2.2, 5.4.2.7]

Modules complete in this genome
- Glycogen degradation, glycogen => glucose-6P (M00855)
- Glycogen biosynthesis, glucose-1P => glycogen/starch (M00854)
